Transport, Outer Membrane in Caloramator proteoclasticus DSM 10124
Subsystem of EMBL GEMs Caloramator proteoclasticus DSM 10124, a genome-scale metabolic model of Caloramator proteoclasticus DSM 10124. It holds 8 reactions and 2 genes.
The model file names no subsystems; reactions are grouped by the subsystem or pathway that their identifiers have in BiGG, VMH, KEGG or MetaCyc, so a group may be only a fragment of its pathway.

1. 2-oxobutanoate transport via diffusion (extracellular to periplasm) (2OBUTtex)
   2-Oxobutanoate [extracellular space] ⇌ 2-Oxobutanoate [periplasm]
   Genes: WP_073247652.1

2. 3-methylbutanoic acid transport via diffusion (extracellular to periplasm) (3MBtex)
   3-Methylbutanoic acid [extracellular space] ⇌ 3-Methylbutanoic acid [periplasm]
   Genes: WP_073247652.1

3. 4-Hydroxybenzoate transport (extracellular) (4HBZtex)
   4-Hydroxybenzoate [extracellular space] ⇌ 4-Hydroxybenzoate [periplasm]
   Genes: WP_073247652.1

4. Guanine transport via diffusion (extracellular to periplasm) (GUAtex)
   Guanine [extracellular space] ⇌ Guanine [periplasm]
   Genes: WP_073247652.1

5. 4-hydroxyphenylacetate transport via diffusion (extracellular to periplasm) (HPAtex)
   4-Hydroxyphenylacetate [extracellular space] ⇌ 4-Hydroxyphenylacetate [periplasm]
   Genes: WP_073249964.1

6. Nitrogen exchange, diffusion (extra-organism to periplasm) (N2tex)
   Nitrogen [extracellular space] ⇌ Nitrogen [periplasm]
   Genes: WP_073247652.1

7. Oxalate:Formate antiporter (extracellular to periplasm) (OXFOtex)
   Oxalate [extracellular space] ⇌ Oxalate [periplasm]
   Genes: WP_073247652.1

8. Toluene  outer membrane porin transport (TOLtex)
   Toluene [extracellular space] ⇌ Toluene [periplasm]
   Genes: WP_073247652.1

Genes: WP_073247652.1, WP_073249964.1